iTO977_v1.00_raven (YeastsModels): Pantothenate and CoA metabolism
Organism: Saccharomyces cerevisiae S288C
16 reactions.

- N-((R)-4'-phosphopantothenoyl)-L-cysteine -> CO2 + pantetheine 4'-phosphate in the cytoplasm. Phosphopantothenate-cysteine decarboxylase, no gene assigned.
- ATP + pantetheine 4'-phosphate -> dephospho-CoA + diphosphate in the cytoplasm. Phospho-pantethiene adenylyltransferase, no gene assigned.
- ATP + dephospho-CoA -> ADP + CoA in the cytoplasm. Dephosphocoa kinase, no gene assigned.
- (R)-3-methyl-2-oxobutanoate + 5,10-methylenetetrahydrofolate -> 2-dehydropantoate + tetrahydrofolate in the cytoplasm. 3-methyl-2-oxobutanoate hydroxymethyltransferase (EC 2.1.2.11), no gene assigned.
- 2-dehydropantoate + NADPH -> (R)-pantoate + NADP(+) in the cytoplasm. 2-dehydropantoate 2-reductase (EC 1.1.1.169), no gene assigned.
- (R)-pantoate + ATP + beta-alanine -> (R)-pantothenate + AMP + diphosphate in the cytoplasm. Pantoate--beta-alanine ligase (EC 6.3.2.1), no gene assigned.
- (R)-pantothenate + ATP -> (R)-4'-phosphopantothenate + ADP in the cytoplasm. Pantothenate kinase, no gene assigned.
- 2-dehydropantoate + NADPH -> (R)-pantoate + NADP(+) in the mitochondrion. Ketol-acid reductoisomerase, mitochondrial (EC 1.1.1.86), no gene assigned.
- 3 malonyl-CoA -> 2 CO2 + 2 CoA + pimeloyl-CoA in the cytoplasm. Hypothetical enzyme, no gene assigned.
- L-alanine + pimeloyl-CoA <-> 8-amino-7-oxononanoate + CO2 + CoA in the cytoplasm. 8-amino-7-oxononanoate synthase (EC 2.3.1.47), no gene assigned.
- 8-amino-7-oxononanoate + S-adenosyl-L-methionine <-> 7,8-diaminononanoate + S-adenosyl-4-methylthio-2-oxobutanoate in the cytoplasm. Adenosylmethionine-8-amino-7-oxononanoate aminotransferase (EC 2.6.1.62), no gene assigned.
- 7,8-diaminononanoate + ATP + CO2 <-> ADP + dethiobiotin + phosphate in the cytoplasm. Dethiobiotin synthetase (EC 6.3.3.3), no gene assigned.
- ATP + H2S + 2 NAD(+) + dethiobiotin <-> AMP + 2 NADH + biotin + diphosphate in the cytoplasm. Biotin synthase (EC 2.8.1.6), no gene assigned.
- ATP + pantetheine 4'-phosphate -> dephospho-CoA + diphosphate in the mitochondrion. Phospho-pantethiene adenylyltransferase (EC 2.7.7.3), no gene assigned.
- ATP + dephospho-CoA -> ADP + CoA in the mitochondrion. Dephosphocoa kinase (EC 2.7.1.24), no gene assigned.
- L-aspartate -> CO2 + beta-alanine in the cytoplasm. Aspartate alpha-decarboxylase (EC 4.1.1.11), no gene assigned.